Organism: Mus musculus (translated from human by orthology)
Evidence: text mining, prediction, high-throughput screens or automatic expansion of pathway diagrams; not curated as such by hand

Text-mined or predicted regulation:
Ppara (Peroxisome proliferator-activated receptor alpha) induces transcription of [this gene product] [GEREDB; PMID 10988245, 11751881, 15891579, 16600694, 19039651, 19132243]
Ahr induces transcription of [this gene product] [GEREDB; PMID 17376491, 19265715]
Hr induces transcription of [this gene product] [ExTRI; PMID 17276989, 8197118]
Irf5 (Interferon regulatory factor 5) induces transcription of [this gene product] [ExTRI, GEREDB; PMID 12138184, 20483755]
Mbd1 induces transcription of [this gene product] [ExTRI; PMID 12665582, 15691849]
Bmal1 (Basic helix-loop-helix ARNT-like protein 1) induces transcription of [this gene product] [GEREDB; PMID 17409491]
Cebpg (CCAAT/enhancer-binding protein gamma) induces transcription of [this gene product] [ExTRI; PMID 15223809]
Egr2 (E3 SUMO-protein ligase EGR2) induces transcription of [this gene product] [ExTRI; PMID 1721529]
Esr2 (Estrogen receptor beta) represses transcription of [this gene product] [ExTRI, GEREDB; PMID 12787135]
Fosl1 (Fos-related antigen 1) induces transcription of [this gene product] [ExTRI; PMID 10918580]
Litaf (Lipopolysaccharide-induced tumor necrosis factor-alpha factor homolog) represses transcription of [this gene product] [GEREDB; PMID 12355436]
Mafb (Transcription factor MafB) induces transcription of [this gene product] [ExTRI, IntAct, DoRothEA confidence D; PMID 22820162]
Nfe2l2 (Nuclear factor erythroid 2-related factor 2) represses transcription of [this gene product] [ExTRI, GEREDB; PMID 16339837]
Nfkbiz (NF-kappa-B inhibitor zeta) induces transcription of [this gene product] [ExTRI; PMID 23547114]
Nr1h3 (Oxysterols receptor LXR-alpha) induces transcription of [this gene product] [ExTRI; PMID 16461908]
Nr4a1 (Nuclear receptor subfamily 4 group A member 1) represses transcription of [this gene product] [GEREDB; PMID 16873729]
Nr4a2 (Nuclear receptor subfamily 4 group A member 2) represses transcription of [this gene product] [GEREDB; PMID 16873729]
Nr4a3 (Nuclear receptor subfamily 4 group A member 3) represses transcription of [this gene product] [GEREDB; PMID 16873729]
Ppard (Peroxisome proliferator-activated receptor delta) represses transcription of [this gene product] [GEREDB; PMID 18007025]
Snai1 (Zinc finger protein SNAI1) induces transcription of [this gene product] [ARACNe-GTEx, IntAct, DoRothEA confidence D; PMID 25314079]
Stat5a (Signal transducer and activator of transcription 5A) induces transcription of [this gene product] [ExTRI, GEREDB; PMID 18089573]
Tcf7l2 induces transcription of [this gene product] [TFactS, DoRothEA confidence D; PMID 16003740]
Vdr (Vitamin D3 receptor) induces transcription of [this gene product] [GEREDB; PMID 11730564]
Znf354c (Zinc finger protein 354C) induces transcription of [this gene product] [ExTRI; PMID 23954399]
Zxdc (Zinc finger protein ZXDC) induces transcription of [this gene product] [ExTRI; PMID 23954399]
Transcription factors without a cited paper, each regulates transcription of [this gene product]: Ctcf, Ep300, Rad21, Smc3 [ENCODE-distal]; Foxa1 [PAZAR, DoRothEA confidence D]; Gata2 [ENCODE-proximal, PAZAR, DoRothEA confidence D]; Nfkb2, Relb [ARACNe-GTEx, ReMap, DoRothEA confidence C]

Target: Ccl12
Identifier: Q62401
Protein name: C-C motif chemokine 12